MapMan bin: Polyamine metabolism > spermidine biosynthesis > spermine synthase
Species: Daucus carota
Database: MapMan bin assignment (PLAZA 5.0)
Identifier: 8.2.3
Parent bin: Polyamine metabolism > spermidine biosynthesis

Genes assigned to this bin (1):
- DCAR_010607
